ecYeastGEM_batch (ecModels, model): Peroxisome (part 2 of 2)
Organism: Saccharomyces cerevisiae S288C
169 reactions and 21 genes.

reaction | equation | compartment | EC | gene rule | PMID
fatty-acid--CoA ligase (dodecanoate), ER membrane (reversible) (No1) | lauroyl-CoA [endoplasmic reticulum membrane] + AMP [endoplasmic reticulum membrane] + diphosphate [endoplasmic reticulum membrane] + 0.00079271 prot_P30624 [cytoplasm] => CoA [endoplasmic reticulum membrane] + ATP [endoplasmic reticulum membrane] + laurate [endoplasmic reticulum membrane] | several | - | FAA1 [YOR317W] | -
fatty-acid--CoA ligase (tetradecanoate), ER membrane (arm) | CoA + ATP + myristate => pmet_r_2195 | endoplasmic reticulum membrane | - | FAA4 [YMR246W] or FAA1 [YOR317W] | -
fatty-acid--CoA ligase (tetradecanoate), ER membrane (No1) | pmet_r_2195 [endoplasmic reticulum membrane] + 0.0095785 prot_P47912 [cytoplasm] => myristoyl-CoA [endoplasmic reticulum membrane] + AMP [endoplasmic reticulum membrane] + diphosphate [endoplasmic reticulum membrane] | several | - | FAA4 [YMR246W] | -
fatty-acid--CoA ligase (tetradecanoate), ER membrane (reversible) (arm) | myristoyl-CoA + AMP + diphosphate => pmet_r_2195_REV | endoplasmic reticulum membrane | - | FAA4 [YMR246W] or FAA1 [YOR317W] | -
fatty-acid--CoA ligase (tetradecanoate), ER membrane (reversible) (No1) | 0.00079271 prot_P47912 [cytoplasm] + pmet_r_2195_REV [endoplasmic reticulum membrane] => CoA [endoplasmic reticulum membrane] + ATP [endoplasmic reticulum membrane] + myristate [endoplasmic reticulum membrane] | several | - | FAA4 [YMR246W] | -
fatty-acid--CoA ligase (tetradecanoate), ER membrane (reversible) (No2) | 0.00079271 prot_P30624 [cytoplasm] + pmet_r_2195_REV [endoplasmic reticulum membrane] => CoA [endoplasmic reticulum membrane] + ATP [endoplasmic reticulum membrane] + myristate [endoplasmic reticulum membrane] | several | - | FAA1 [YOR317W] | -
fatty-acid--CoA ligase (tetradecanoate), ER membrane (No2) | 0.0095785 prot_P30624 [cytoplasm] + pmet_r_2195 [endoplasmic reticulum membrane] => myristoyl-CoA [endoplasmic reticulum membrane] + AMP [endoplasmic reticulum membrane] + diphosphate [endoplasmic reticulum membrane] | several | - | FAA1 [YOR317W] | -
fatty-acid--CoA ligase (hexadecanoate), ER membrane (arm) | CoA + ATP + palmitate => pmet_r_2196 | endoplasmic reticulum membrane | - | FAA4 [YMR246W] or FAA1 [YOR317W] | -
fatty-acid--CoA ligase (hexadecanoate), ER membrane (No1) | 0.0095785 prot_P47912 [cytoplasm] + pmet_r_2196 [endoplasmic reticulum membrane] => palmitoyl-CoA [endoplasmic reticulum membrane] + AMP [endoplasmic reticulum membrane] + diphosphate [endoplasmic reticulum membrane] | several | - | FAA4 [YMR246W] | -
fatty-acid--CoA ligase (hexadecanoate), ER membrane (reversible) (arm) | palmitoyl-CoA + AMP + diphosphate => pmet_r_2196_REV | endoplasmic reticulum membrane | - | FAA4 [YMR246W] or FAA1 [YOR317W] | -
fatty-acid--CoA ligase (hexadecanoate), ER membrane (reversible) (No1) | 0.00079271 prot_P47912 [cytoplasm] + pmet_r_2196_REV [endoplasmic reticulum membrane] => CoA [endoplasmic reticulum membrane] + ATP [endoplasmic reticulum membrane] + palmitate [endoplasmic reticulum membrane] | several | - | FAA4 [YMR246W] | -
fatty-acid--CoA ligase (hexadecanoate), ER membrane (reversible) (No2) | 0.00079271 prot_P30624 [cytoplasm] + pmet_r_2196_REV [endoplasmic reticulum membrane] => CoA [endoplasmic reticulum membrane] + ATP [endoplasmic reticulum membrane] + palmitate [endoplasmic reticulum membrane] | several | - | FAA1 [YOR317W] | -
fatty-acid--CoA ligase (hexadecanoate), ER membrane (No2) | 0.0095785 prot_P30624 [cytoplasm] + pmet_r_2196 [endoplasmic reticulum membrane] => palmitoyl-CoA [endoplasmic reticulum membrane] + AMP [endoplasmic reticulum membrane] + diphosphate [endoplasmic reticulum membrane] | several | - | FAA1 [YOR317W] | -
fatty-acid--CoA ligase (hexadecenoate), ER membrane (arm) | CoA + ATP + palmitoleate => pmet_r_2197 | endoplasmic reticulum membrane | - | FAA4 [YMR246W] or FAA1 [YOR317W] | -
fatty-acid--CoA ligase (hexadecenoate), ER membrane (No1) | 0.0095785 prot_P47912 [cytoplasm] + pmet_r_2197 [endoplasmic reticulum membrane] => palmitoleoyl-CoA(4-) [endoplasmic reticulum membrane] + AMP [endoplasmic reticulum membrane] + diphosphate [endoplasmic reticulum membrane] | several | - | FAA4 [YMR246W] | -
fatty-acid--CoA ligase (hexadecenoate), ER membrane (reversible) (arm) | palmitoleoyl-CoA(4-) + AMP + diphosphate => pmet_r_2197_REV | endoplasmic reticulum membrane | - | FAA4 [YMR246W] or FAA1 [YOR317W] | -
fatty-acid--CoA ligase (hexadecenoate), ER membrane (reversible) (No1) | 0.00079271 prot_P47912 [cytoplasm] + pmet_r_2197_REV [endoplasmic reticulum membrane] => CoA [endoplasmic reticulum membrane] + ATP [endoplasmic reticulum membrane] + palmitoleate [endoplasmic reticulum membrane] | several | - | FAA4 [YMR246W] | -
fatty-acid--CoA ligase (hexadecenoate), ER membrane (reversible) (No2) | 0.00079271 prot_P30624 [cytoplasm] + pmet_r_2197_REV [endoplasmic reticulum membrane] => CoA [endoplasmic reticulum membrane] + ATP [endoplasmic reticulum membrane] + palmitoleate [endoplasmic reticulum membrane] | several | - | FAA1 [YOR317W] | -
fatty-acid--CoA ligase (hexadecenoate), ER membrane (No2) | 0.0095785 prot_P30624 [cytoplasm] + pmet_r_2197 [endoplasmic reticulum membrane] => palmitoleoyl-CoA(4-) [endoplasmic reticulum membrane] + AMP [endoplasmic reticulum membrane] + diphosphate [endoplasmic reticulum membrane] | several | - | FAA1 [YOR317W] | -
fatty-acid--CoA ligase (octadecanoate), ER membrane (arm) | CoA + ATP + stearate => pmet_r_2198 | endoplasmic reticulum membrane | - | FAA4 [YMR246W] or FAA1 [YOR317W] | -
fatty-acid--CoA ligase (octadecanoate), ER membrane (No1) | 0.0095785 prot_P47912 [cytoplasm] + pmet_r_2198 [endoplasmic reticulum membrane] => stearoyl-CoA [endoplasmic reticulum membrane] + AMP [endoplasmic reticulum membrane] + diphosphate [endoplasmic reticulum membrane] | several | - | FAA4 [YMR246W] | -
fatty-acid--CoA ligase (octadecanoate), ER membrane (reversible) (arm) | stearoyl-CoA + AMP + diphosphate => pmet_r_2198_REV | endoplasmic reticulum membrane | - | FAA4 [YMR246W] or FAA1 [YOR317W] | -
fatty-acid--CoA ligase (octadecanoate), ER membrane (reversible) (No1) | 0.00079271 prot_P47912 [cytoplasm] + pmet_r_2198_REV [endoplasmic reticulum membrane] => CoA [endoplasmic reticulum membrane] + ATP [endoplasmic reticulum membrane] + stearate [endoplasmic reticulum membrane] | several | - | FAA4 [YMR246W] | -
fatty-acid--CoA ligase (octadecanoate), ER membrane (reversible) (No2) | 0.00079271 prot_P30624 [cytoplasm] + pmet_r_2198_REV [endoplasmic reticulum membrane] => CoA [endoplasmic reticulum membrane] + ATP [endoplasmic reticulum membrane] + stearate [endoplasmic reticulum membrane] | several | - | FAA1 [YOR317W] | -
fatty-acid--CoA ligase (octadecanoate), ER membrane (No2) | 0.0095785 prot_P30624 [cytoplasm] + pmet_r_2198 [endoplasmic reticulum membrane] => stearoyl-CoA [endoplasmic reticulum membrane] + AMP [endoplasmic reticulum membrane] + diphosphate [endoplasmic reticulum membrane] | several | - | FAA1 [YOR317W] | -
fatty-acid--CoA ligase (octadecenoate), ER membrane (arm) | CoA + ATP + oleate => pmet_r_2199 | endoplasmic reticulum membrane | - | FAA4 [YMR246W] or FAA1 [YOR317W] | -
fatty-acid--CoA ligase (octadecenoate), ER membrane (No1) | 0.0095785 prot_P47912 [cytoplasm] + pmet_r_2199 [endoplasmic reticulum membrane] => oleoyl-CoA [endoplasmic reticulum membrane] + AMP [endoplasmic reticulum membrane] + diphosphate [endoplasmic reticulum membrane] | several | - | FAA4 [YMR246W] | -
fatty-acid--CoA ligase (octadecenoate), ER membrane (reversible) (arm) | oleoyl-CoA + AMP + diphosphate => pmet_r_2199_REV | endoplasmic reticulum membrane | - | FAA4 [YMR246W] or FAA1 [YOR317W] | -
fatty-acid--CoA ligase (octadecenoate), ER membrane (reversible) (No1) | 0.00079271 prot_P47912 [cytoplasm] + pmet_r_2199_REV [endoplasmic reticulum membrane] => CoA [endoplasmic reticulum membrane] + ATP [endoplasmic reticulum membrane] + oleate [endoplasmic reticulum membrane] | several | - | FAA4 [YMR246W] | -
fatty-acid--CoA ligase (octadecenoate), ER membrane (reversible) (No2) | 0.00079271 prot_P30624 [cytoplasm] + pmet_r_2199_REV [endoplasmic reticulum membrane] => CoA [endoplasmic reticulum membrane] + ATP [endoplasmic reticulum membrane] + oleate [endoplasmic reticulum membrane] | several | - | FAA1 [YOR317W] | -
fatty-acid--CoA ligase (octadecenoate), ER membrane (No2) | 0.0095785 prot_P30624 [cytoplasm] + pmet_r_2199 [endoplasmic reticulum membrane] => oleoyl-CoA [endoplasmic reticulum membrane] + AMP [endoplasmic reticulum membrane] + diphosphate [endoplasmic reticulum membrane] | several | - | FAA1 [YOR317W] | -
fatty-acid--CoA ligase (dodecanoate), lipid particle (No1) | CoA [lipid particle] + ATP [lipid particle] + laurate [lipid particle] + 0.0095785 prot_P30624 [cytoplasm] => diphosphate [lipid particle] + AMP [lipid particle] + lauroyl-CoA [lipid particle] | several | - | FAA1 [YOR317W] | -
fatty-acid--CoA ligase (dodecanoate), lipid particle (reversible) (No1) | diphosphate [lipid particle] + AMP [lipid particle] + lauroyl-CoA [lipid particle] + 0.00079271 prot_P30624 [cytoplasm] => CoA [lipid particle] + ATP [lipid particle] + laurate [lipid particle] | several | - | FAA1 [YOR317W] | -
fatty-acid--CoA ligase (tetradecanoate), lipid particle (arm) | CoA + ATP + myristate => pmet_r_2201 | lipid particle | - | FAA4 [YMR246W] or FAA1 [YOR317W] | -
fatty-acid--CoA ligase (tetradecanoate), lipid particle (No1) | 0.0095785 prot_P47912 [cytoplasm] + pmet_r_2201 [lipid particle] => diphosphate [lipid particle] + AMP [lipid particle] + myristoyl-CoA [lipid particle] | several | - | FAA4 [YMR246W] | -
fatty-acid--CoA ligase (tetradecanoate), lipid particle (reversible) (arm) | diphosphate + AMP + myristoyl-CoA => pmet_r_2201_REV | lipid particle | - | FAA4 [YMR246W] or FAA1 [YOR317W] | -
fatty-acid--CoA ligase (tetradecanoate), lipid particle (reversible) (No1) | 0.00079271 prot_P47912 [cytoplasm] + pmet_r_2201_REV [lipid particle] => CoA [lipid particle] + ATP [lipid particle] + myristate [lipid particle] | several | - | FAA4 [YMR246W] | -
fatty-acid--CoA ligase (tetradecanoate), lipid particle (reversible) (No2) | 0.00079271 prot_P30624 [cytoplasm] + pmet_r_2201_REV [lipid particle] => CoA [lipid particle] + ATP [lipid particle] + myristate [lipid particle] | several | - | FAA1 [YOR317W] | -
fatty-acid--CoA ligase (tetradecanoate), lipid particle (No2) | 0.0095785 prot_P30624 [cytoplasm] + pmet_r_2201 [lipid particle] => diphosphate [lipid particle] + AMP [lipid particle] + myristoyl-CoA [lipid particle] | several | - | FAA1 [YOR317W] | -
fatty-acid--CoA ligase (hexadecanoate), lipid particle (arm) | CoA + ATP + palmitate => pmet_r_2202 | lipid particle | - | FAA4 [YMR246W] or FAA1 [YOR317W] | -
fatty-acid--CoA ligase (hexadecanoate), lipid particle (No1) | 0.0095785 prot_P47912 [cytoplasm] + pmet_r_2202 [lipid particle] => diphosphate [lipid particle] + AMP [lipid particle] + palmitoyl-CoA [lipid particle] | several | - | FAA4 [YMR246W] | -
fatty-acid--CoA ligase (hexadecanoate), lipid particle (reversible) (arm) | diphosphate + AMP + palmitoyl-CoA => pmet_r_2202_REV | lipid particle | - | FAA4 [YMR246W] or FAA1 [YOR317W] | -
fatty-acid--CoA ligase (hexadecanoate), lipid particle (reversible) (No1) | 0.00079271 prot_P47912 [cytoplasm] + pmet_r_2202_REV [lipid particle] => CoA [lipid particle] + ATP [lipid particle] + palmitate [lipid particle] | several | - | FAA4 [YMR246W] | -
fatty-acid--CoA ligase (hexadecanoate), lipid particle (reversible) (No2) | 0.00079271 prot_P30624 [cytoplasm] + pmet_r_2202_REV [lipid particle] => CoA [lipid particle] + ATP [lipid particle] + palmitate [lipid particle] | several | - | FAA1 [YOR317W] | -
fatty-acid--CoA ligase (hexadecanoate), lipid particle (No2) | 0.0095785 prot_P30624 [cytoplasm] + pmet_r_2202 [lipid particle] => diphosphate [lipid particle] + AMP [lipid particle] + palmitoyl-CoA [lipid particle] | several | - | FAA1 [YOR317W] | -
fatty-acid--CoA ligase (hexadecenoate), lipid particle (arm) | CoA + ATP + palmitoleate => pmet_r_2203 | lipid particle | - | FAA4 [YMR246W] or FAA1 [YOR317W] | -
fatty-acid--CoA ligase (hexadecenoate), lipid particle (No1) | 0.0095785 prot_P47912 [cytoplasm] + pmet_r_2203 [lipid particle] => diphosphate [lipid particle] + AMP [lipid particle] + palmitoleoyl-CoA(4-) [lipid particle] | several | - | FAA4 [YMR246W] | -
fatty-acid--CoA ligase (hexadecenoate), lipid particle (reversible) (arm) | diphosphate + AMP + palmitoleoyl-CoA(4-) => pmet_r_2203_REV | lipid particle | - | FAA4 [YMR246W] or FAA1 [YOR317W] | -
fatty-acid--CoA ligase (hexadecenoate), lipid particle (reversible) (No1) | 0.00079271 prot_P47912 [cytoplasm] + pmet_r_2203_REV [lipid particle] => CoA [lipid particle] + ATP [lipid particle] + palmitoleate [lipid particle] | several | - | FAA4 [YMR246W] | -
fatty-acid--CoA ligase (hexadecenoate), lipid particle (reversible) (No2) | 0.00079271 prot_P30624 [cytoplasm] + pmet_r_2203_REV [lipid particle] => CoA [lipid particle] + ATP [lipid particle] + palmitoleate [lipid particle] | several | - | FAA1 [YOR317W] | -
fatty-acid--CoA ligase (hexadecenoate), lipid particle (No2) | 0.0095785 prot_P30624 [cytoplasm] + pmet_r_2203 [lipid particle] => diphosphate [lipid particle] + AMP [lipid particle] + palmitoleoyl-CoA(4-) [lipid particle] | several | - | FAA1 [YOR317W] | -
fatty-acid--CoA ligase (octadecanoate), lipid particle (arm) | CoA + ATP + stearate => pmet_r_2204 | lipid particle | - | FAA4 [YMR246W] or FAA1 [YOR317W] | -
fatty-acid--CoA ligase (octadecanoate), lipid particle (No1) | 0.0095785 prot_P47912 [cytoplasm] + pmet_r_2204 [lipid particle] => diphosphate [lipid particle] + AMP [lipid particle] + stearoyl-CoA [lipid particle] | several | - | FAA4 [YMR246W] | -
fatty-acid--CoA ligase (octadecanoate), lipid particle (reversible) (arm) | diphosphate + AMP + stearoyl-CoA => pmet_r_2204_REV | lipid particle | - | FAA4 [YMR246W] or FAA1 [YOR317W] | -
fatty-acid--CoA ligase (octadecanoate), lipid particle (reversible) (No1) | 0.00079271 prot_P47912 [cytoplasm] + pmet_r_2204_REV [lipid particle] => CoA [lipid particle] + ATP [lipid particle] + stearate [lipid particle] | several | - | FAA4 [YMR246W] | -
fatty-acid--CoA ligase (octadecanoate), lipid particle (reversible) (No2) | 0.00079271 prot_P30624 [cytoplasm] + pmet_r_2204_REV [lipid particle] => CoA [lipid particle] + ATP [lipid particle] + stearate [lipid particle] | several | - | FAA1 [YOR317W] | -
fatty-acid--CoA ligase (octadecanoate), lipid particle (No2) | 0.0095785 prot_P30624 [cytoplasm] + pmet_r_2204 [lipid particle] => diphosphate [lipid particle] + AMP [lipid particle] + stearoyl-CoA [lipid particle] | several | - | FAA1 [YOR317W] | -
fatty-acid--CoA ligase (octadecenoate), lipid particle (arm) | CoA + ATP + oleate => pmet_r_2205 | lipid particle | - | FAA4 [YMR246W] or FAA1 [YOR317W] | -
fatty-acid--CoA ligase (octadecenoate), lipid particle (No1) | 0.0095785 prot_P47912 [cytoplasm] + pmet_r_2205 [lipid particle] => diphosphate [lipid particle] + AMP [lipid particle] + oleoyl-CoA [lipid particle] | several | - | FAA4 [YMR246W] | -
fatty-acid--CoA ligase (octadecenoate), lipid particle (reversible) (arm) | diphosphate + AMP + oleoyl-CoA => pmet_r_2205_REV | lipid particle | - | FAA4 [YMR246W] or FAA1 [YOR317W] | -
fatty-acid--CoA ligase (octadecenoate), lipid particle (reversible) (No1) | 0.00079271 prot_P47912 [cytoplasm] + pmet_r_2205_REV [lipid particle] => CoA [lipid particle] + ATP [lipid particle] + oleate [lipid particle] | several | - | FAA4 [YMR246W] | -
fatty-acid--CoA ligase (octadecenoate), lipid particle (reversible) (No2) | 0.00079271 prot_P30624 [cytoplasm] + pmet_r_2205_REV [lipid particle] => CoA [lipid particle] + ATP [lipid particle] + oleate [lipid particle] | several | - | FAA1 [YOR317W] | -
fatty-acid--CoA ligase (octadecenoate), lipid particle (No2) | 0.0095785 prot_P30624 [cytoplasm] + pmet_r_2205 [lipid particle] => diphosphate [lipid particle] + AMP [lipid particle] + oleoyl-CoA [lipid particle] | several | - | FAA1 [YOR317W] | -
fatty-acid--CoA ligase (arachidate), cell envelope (No1) | ATP [cell envelope] + CoA [cell envelope] + arachidate [cell envelope] + 0.0095785 prot_P39002 [cytoplasm] => AMP [cell envelope] + diphosphate [cell envelope] + icosanoyl-CoA [cell envelope] | several | - | FAA3 [YIL009W] | -
fatty-acid--CoA ligase (arachidate), cell envelope (reversible) (No1) | AMP [cell envelope] + diphosphate [cell envelope] + icosanoyl-CoA [cell envelope] + 0.00079271 prot_P39002 [cytoplasm] => ATP [cell envelope] + CoA [cell envelope] + arachidate [cell envelope] | several | - | FAA3 [YIL009W] | -
fatty-acid--CoA ligase (behenate), cell envelope (No1) | ATP [cell envelope] + CoA [cell envelope] + behenate [cell envelope] + 0.0095785 prot_P39002 [cytoplasm] => AMP [cell envelope] + diphosphate [cell envelope] + docosanoyl-CoA [cell envelope] | several | - | FAA3 [YIL009W] | -
fatty-acid--CoA ligase (behenate), cell envelope (reversible) (No1) | AMP [cell envelope] + diphosphate [cell envelope] + docosanoyl-CoA [cell envelope] + 0.00079271 prot_P39002 [cytoplasm] => ATP [cell envelope] + CoA [cell envelope] + behenate [cell envelope] | several | - | FAA3 [YIL009W] | -
fatty-acid--CoA ligase (lignoceric acid), cell envelope (No1) | ATP [cell envelope] + CoA [cell envelope] + lignoceric acid [cell envelope] + 0.0095785 prot_P39002 [cytoplasm] => AMP [cell envelope] + diphosphate [cell envelope] + tetracosanoyl-CoA [cell envelope] | several | - | FAA3 [YIL009W] | -
fatty-acid--CoA ligase (lignoceric acid), cell envelope (reversible) (No1) | AMP [cell envelope] + diphosphate [cell envelope] + tetracosanoyl-CoA [cell envelope] + 0.00079271 prot_P39002 [cytoplasm] => ATP [cell envelope] + CoA [cell envelope] + lignoceric acid [cell envelope] | several | - | FAA3 [YIL009W] | -
fatty-acid--CoA ligase (cerotic acid), cell envelope (No1) | ATP [cell envelope] + CoA [cell envelope] + cerotic acid [cell envelope] + 0.0095785 prot_P39002 [cytoplasm] => AMP [cell envelope] + diphosphate [cell envelope] + hexacosanoyl-CoA [cell envelope] | several | - | FAA3 [YIL009W] | -
fatty-acid--CoA ligase (cerotic acid), cell envelope (reversible) (No1) | AMP [cell envelope] + diphosphate [cell envelope] + hexacosanoyl-CoA [cell envelope] + 0.00079271 prot_P39002 [cytoplasm] => ATP [cell envelope] + CoA [cell envelope] + cerotic acid [cell envelope] | several | - | FAA3 [YIL009W] | -
short-chain-fatty-acid-CoA ligase (propionate) (arm) | ATP + CoA + propionate => pmet_r_4679 | peroxisome | - | FAA1 [YOR317W] or FAA2 [YER015W] or FAA3 [YIL009W] or FAA4 [YMR246W] | -
short-chain-fatty-acid-CoA ligase (propionate) (No1) | 0.0095785 prot_P30624 [cytoplasm] + pmet_r_4679 [peroxisome] => AMP [peroxisome] + diphosphate [peroxisome] + propionyl-CoA [peroxisome] | several | - | FAA1 [YOR317W] | -
short-chain-fatty-acid-CoA ligase (propionate) (reversible) (arm) | AMP + diphosphate + propionyl-CoA => pmet_r_4679_REV | peroxisome | - | FAA1 [YOR317W] or FAA2 [YER015W] or FAA3 [YIL009W] or FAA4 [YMR246W] | -
short-chain-fatty-acid-CoA ligase (propionate) (reversible) (No1) | 0.00079271 prot_P30624 [cytoplasm] + pmet_r_4679_REV [peroxisome] => ATP [peroxisome] + CoA [peroxisome] + propionate [peroxisome] | several | - | FAA1 [YOR317W] | -
short-chain-fatty-acid-CoA ligase (propionate) (reversible) (No2) | 0.00079271 prot_P39518 [cytoplasm] + pmet_r_4679_REV [peroxisome] => ATP [peroxisome] + CoA [peroxisome] + propionate [peroxisome] | several | - | FAA2 [YER015W] | -
short-chain-fatty-acid-CoA ligase (propionate) (reversible) (No3) | 0.00079271 prot_P39002 [cytoplasm] + pmet_r_4679_REV [peroxisome] => ATP [peroxisome] + CoA [peroxisome] + propionate [peroxisome] | several | - | FAA3 [YIL009W] | -
short-chain-fatty-acid-CoA ligase (propionate) (reversible) (No4) | 0.00079271 prot_P47912 [cytoplasm] + pmet_r_4679_REV [peroxisome] => ATP [peroxisome] + CoA [peroxisome] + propionate [peroxisome] | several | - | FAA4 [YMR246W] | -
short-chain-fatty-acid-CoA ligase (propionate) (No2) | 0.0095785 prot_P39518 [cytoplasm] + pmet_r_4679 [peroxisome] => AMP [peroxisome] + diphosphate [peroxisome] + propionyl-CoA [peroxisome] | several | - | FAA2 [YER015W] | -
short-chain-fatty-acid-CoA ligase (propionate) (No3) | 0.0095785 prot_P39002 [cytoplasm] + pmet_r_4679 [peroxisome] => AMP [peroxisome] + diphosphate [peroxisome] + propionyl-CoA [peroxisome] | several | - | FAA3 [YIL009W] | -
short-chain-fatty-acid-CoA ligase (propionate) (No4) | 0.0095785 prot_P47912 [cytoplasm] + pmet_r_4679 [peroxisome] => AMP [peroxisome] + diphosphate [peroxisome] + propionyl-CoA [peroxisome] | several | - | FAA4 [YMR246W] | -